Fatty acid biosynthesis - Bordetella pseudohinzii
KEGG pathway bpdz00061
Organism: Bordetella pseudohinzii (Prokaryotes > Bacteria > Betaproteobacteria > Bordetella)
Genes are placed on KEGG's reference pathway by orthology. The organism may not use every step.
Class: Metabolism > Lipid metabolism

[Fatty acid biosynthesis, elongation (module M00083, complete in this genome)]
Step 1: Acetyl-[acyl-carrier protein] + Malonyl-[acyl-carrier protein] => Acetoacetyl-[acp]. Acetyl-[acyl-carrier protein] + Malonyl-[acyl-carrier protein] <=> Acetoacetyl-[acp] + CO2 + Acyl-carrier protein (R04355, EC 2.3.1.179). Catalysed by 3-oxoacyl-[acyl-carrier-protein] synthase II: BBN53_05960.
Step 2: Acetoacetyl-[acp] <=> (3R)-3-Hydroxybutanoyl-[acyl-carrier protein]. (3R)-3-Hydroxybutanoyl-[acyl-carrier protein] + NADP+ <=> Acetoacetyl-[acp] + NADPH + H+ (R04533, EC 1.1.1.100). Catalysed by 3-oxoacyl-[acyl-carrier protein] reductase: fabG (BBN53_05950), BBN53_06540, fabG (BBN53_09665), BBN53_16290, BBN53_17450, BBN53_18300, BBN53_19435, BBN53_11670, BBN53_15360, BBN53_13140, BBN53_15015, BBN53_19080, BBN53_18545.
Step 3: (3R)-3-Hydroxybutanoyl-[acyl-carrier protein] <=> But-2-enoyl-[acyl-carrier protein]. (3R)-3-Hydroxybutanoyl-[acyl-carrier protein] <=> But-2-enoyl-[acyl-carrier protein] + H2O (R04428, EC 4.2.1.59). Catalysed by 3-hydroxyacyl-[acyl-carrier-protein] dehydratase: BBN53_09085.
Step 4: But-2-enoyl-[acyl-carrier protein] <=> Butyryl-[acp]. Butyryl-[acp] + NAD+ <=> But-2-enoyl-[acyl-carrier protein] + NADH + H+ (R04429, EC 1.3.1.9). Catalysed by enoyl-[acyl-carrier protein] reductase I: BBN53_02965, BBN53_14340. Alternatively: Butyryl-[acp] + NADP+ <=> But-2-enoyl-[acyl-carrier protein] + NADPH + H+ (R04430, EC 1.3.1.10). Catalysed by enoyl-[acyl-carrier protein] reductase I: BBN53_02965, BBN53_14340.
Step 5: Butyryl-[acp] + Malonyl-[acyl-carrier protein] => 3-Oxohexanoyl-[acp]. Butyryl-[acp] + Malonyl-[acyl-carrier protein] <=> 3-Oxohexanoyl-[acp] + CO2 + Acyl-carrier protein (R04952, EC 2.3.1.179). Catalysed by 3-oxoacyl-[acyl-carrier-protein] synthase II: BBN53_05960.
Step 6: 3-Oxohexanoyl-[acp] <=> (3R)-3-Hydroxyhexanoyl-[acyl-carrier protein]. (3R)-3-Hydroxyhexanoyl-[acyl-carrier protein] + NADP+ <=> 3-Oxohexanoyl-[acp] + NADPH + H+ (R04953, EC 1.1.1.100). Catalysed by 3-oxoacyl-[acyl-carrier protein] reductase: fabG, BBN53_06540, BBN53_16290, BBN53_17450, BBN53_18300, BBN53_19435, BBN53_11670, BBN53_15360, BBN53_13140, BBN53_15015, BBN53_19080, BBN53_18545.
Step 7: (3R)-3-Hydroxyhexanoyl-[acyl-carrier protein] <=> trans-Hex-2-enoyl-[acp]. (3R)-3-Hydroxyhexanoyl-[acyl-carrier protein] <=> trans-Hex-2-enoyl-[acp] + H2O (R04954, EC 4.2.1.59). Catalysed by 3-hydroxyacyl-[acyl-carrier-protein] dehydratase: BBN53_09085.
Step 8: trans-Hex-2-enoyl-[acp] <=> Hexanoyl-[acp]. Hexanoyl-[acp] + NAD+ <=> trans-Hex-2-enoyl-[acp] + NADH + H+ (R04955, EC 1.3.1.9). Catalysed by enoyl-[acyl-carrier protein] reductase I: BBN53_02965, BBN53_14340. Alternatively: Hexanoyl-[acp] + NADP+ <=> trans-Hex-2-enoyl-[acp] + NADPH + H+ (R04956, EC 1.3.1.10). Catalysed by enoyl-[acyl-carrier protein] reductase I: BBN53_02965, BBN53_14340.
Step 9: Hexanoyl-[acp] + Malonyl-[acyl-carrier protein] => 3-Oxooctanoyl-[acp]. Hexanoyl-[acp] + Malonyl-[acyl-carrier protein] <=> 3-Oxooctanoyl-[acp] + CO2 + Acyl-carrier protein (R04957, EC 2.3.1.179). Catalysed by 3-oxoacyl-[acyl-carrier-protein] synthase II: BBN53_05960.
Step 10: 3-Oxooctanoyl-[acp] <=> (3R)-3-Hydroxyoctanoyl-[acyl-carrier protein]. (3R)-3-Hydroxyoctanoyl-[acyl-carrier protein] + NADP+ <=> 3-Oxooctanoyl-[acp] + NADPH + H+ (R04536, EC 1.1.1.100). Catalysed by 3-oxoacyl-[acyl-carrier protein] reductase: fabG, BBN53_06540, BBN53_16290, BBN53_17450, BBN53_18300, BBN53_19435, BBN53_11670, BBN53_15360, BBN53_13140, BBN53_15015, BBN53_19080, BBN53_18545.
Step 11: (3R)-3-Hydroxyoctanoyl-[acyl-carrier protein] <=> trans-Oct-2-enoyl-[acp]. (3R)-3-Hydroxyoctanoyl-[acyl-carrier protein] <=> trans-Oct-2-enoyl-[acp] + H2O (R04537, EC 4.2.1.59). Catalysed by 3-hydroxyacyl-[acyl-carrier-protein] dehydratase: BBN53_09085.
Step 12: trans-Oct-2-enoyl-[acp] <=> Octanoyl-[acp]. Octanoyl-[acp] + NAD+ <=> trans-Oct-2-enoyl-[acp] + NADH + H+ (R04958, EC 1.3.1.9). Catalysed by enoyl-[acyl-carrier protein] reductase I: BBN53_02965, BBN53_14340. Alternatively: Octanoyl-[acp] + NADP+ <=> trans-Oct-2-enoyl-[acp] + NADPH + H+ (R04959, EC 1.3.1.10). Catalysed by enoyl-[acyl-carrier protein] reductase I: BBN53_02965, BBN53_14340.
Step 13: Octanoyl-[acp] + Malonyl-[acyl-carrier protein] => 3-Oxodecanoyl-[acp]. Octanoyl-[acp] + Malonyl-[acyl-carrier protein] <=> 3-Oxodecanoyl-[acp] + CO2 + Acyl-carrier protein (R04960, EC 2.3.1.179). Catalysed by 3-oxoacyl-[acyl-carrier-protein] synthase II: BBN53_05960.
Step 14: 3-Oxodecanoyl-[acp] <=> (3R)-3-Hydroxydecanoyl-[acyl-carrier protein]. (3R)-3-Hydroxydecanoyl-[acyl-carrier protein] + NADP+ <=> 3-Oxodecanoyl-[acp] + NADPH (R04534, EC 1.1.1.100). Catalysed by 3-oxoacyl-[acyl-carrier protein] reductase: fabG, BBN53_06540, BBN53_16290, BBN53_17450, BBN53_18300, BBN53_19435, BBN53_11670, BBN53_15360, BBN53_13140, BBN53_15015, BBN53_19080, BBN53_18545.
Step 15: (3R)-3-Hydroxydecanoyl-[acyl-carrier protein] <=> trans-Dec-2-enoyl-[acp]. (3R)-3-Hydroxydecanoyl-[acyl-carrier protein] <=> trans-Dec-2-enoyl-[acp] + H2O (R04535, EC 4.2.1.59). Catalysed by 3-hydroxyacyl-[acyl-carrier-protein] dehydratase: BBN53_09085.
Step 16: trans-Dec-2-enoyl-[acp] <=> Decanoyl-[acp]. Decanoyl-[acp] + NAD+ <=> trans-Dec-2-enoyl-[acp] + NADH + H+ (R04961, EC 1.3.1.9). Catalysed by enoyl-[acyl-carrier protein] reductase I: BBN53_02965, BBN53_14340. Alternatively: Decanoyl-[acp] + NADP+ <=> trans-Dec-2-enoyl-[acp] + NADPH + H+ (R04962, EC 1.3.1.10). Catalysed by enoyl-[acyl-carrier protein] reductase I: BBN53_02965, BBN53_14340.
Step 17: Decanoyl-[acp] + Malonyl-[acyl-carrier protein] => 3-Oxododecanoyl-[acp]. Decanoyl-[acp] + Malonyl-[acyl-carrier protein] <=> 3-Oxododecanoyl-[acp] + CO2 + Acyl-carrier protein (R04963, EC 2.3.1.179). Catalysed by 3-oxoacyl-[acyl-carrier-protein] synthase II: BBN53_05960.
Step 18: 3-Oxododecanoyl-[acp] <=> (3R)-3-Hydroxydodecanoyl-[acyl-carrier protein]. (3R)-3-Hydroxydodecanoyl-[acyl-carrier protein] + NADP+ <=> 3-Oxododecanoyl-[acp] + NADPH + H+ (R04964, EC 1.1.1.100). Catalysed by 3-oxoacyl-[acyl-carrier protein] reductase: fabG, BBN53_06540, BBN53_16290, BBN53_17450, BBN53_18300, BBN53_19435, BBN53_11670, BBN53_15360, BBN53_13140, BBN53_15015, BBN53_19080, BBN53_18545.
Step 19: (3R)-3-Hydroxydodecanoyl-[acyl-carrier protein] <=> trans-Dodec-2-enoyl-[acp]. (3R)-3-Hydroxydodecanoyl-[acyl-carrier protein] <=> trans-Dodec-2-enoyl-[acp] + H2O (R04965, EC 4.2.1.59). Catalysed by 3-hydroxyacyl-[acyl-carrier-protein] dehydratase: BBN53_09085.
Step 20: trans-Dodec-2-enoyl-[acp] <=> Dodecanoyl-[acyl-carrier protein]. Dodecanoyl-[acyl-carrier protein] + NAD+ <=> trans-Dodec-2-enoyl-[acp] + NADH + H+ (R04724, EC 1.3.1.9). Catalysed by enoyl-[acyl-carrier protein] reductase I: BBN53_02965, BBN53_14340. Alternatively: Dodecanoyl-[acyl-carrier protein] + NADP+ <=> trans-Dodec-2-enoyl-[acp] + NADPH + H+ (R04725, EC 1.3.1.10). Catalysed by enoyl-[acyl-carrier protein] reductase I: BBN53_02965, BBN53_14340.
Step 21: Dodecanoyl-[acyl-carrier protein] + Malonyl-[acyl-carrier protein] => 3-Oxotetradecanoyl-[acp]. Dodecanoyl-[acyl-carrier protein] + Malonyl-[acyl-carrier protein] <=> 3-Oxotetradecanoyl-[acp] + CO2 + Acyl-carrier protein (R04726, EC 2.3.1.179). Catalysed by 3-oxoacyl-[acyl-carrier-protein] synthase II: BBN53_05960.
Step 22: 3-Oxotetradecanoyl-[acp] <=> (3R)-3-Hydroxytetradecanoyl-[acyl-carrier protein]. (3R)-3-Hydroxytetradecanoyl-[acyl-carrier protein] + NADP+ <=> 3-Oxotetradecanoyl-[acp] + NADPH + H+ (R04566, EC 1.1.1.100). Catalysed by 3-oxoacyl-[acyl-carrier protein] reductase: fabG, BBN53_06540, BBN53_16290, BBN53_17450, BBN53_18300, BBN53_19435, BBN53_11670, BBN53_15360, BBN53_13140, BBN53_15015, BBN53_19080, BBN53_18545.
Step 23: (3R)-3-Hydroxytetradecanoyl-[acyl-carrier protein] <=> trans-Tetradec-2-enoyl-[acp]. (3R)-3-Hydroxytetradecanoyl-[acyl-carrier protein] <=> trans-Tetradec-2-enoyl-[acp] + H2O (R04568, EC 4.2.1.59). Catalysed by 3-hydroxyacyl-[acyl-carrier-protein] dehydratase: BBN53_09085.
Step 24: trans-Tetradec-2-enoyl-[acp] <=> Tetradecanoyl-[acp]. Tetradecanoyl-[acp] + NAD+ <=> trans-Tetradec-2-enoyl-[acp] + NADH + H+ (R04966, EC 1.3.1.9). Catalysed by enoyl-[acyl-carrier protein] reductase I: BBN53_02965, BBN53_14340. Alternatively: Tetradecanoyl-[acp] + NADP+ <=> trans-Tetradec-2-enoyl-[acp] + NADPH + H+ (R04967, EC 1.3.1.10). Catalysed by enoyl-[acyl-carrier protein] reductase I: BBN53_02965, BBN53_14340.
Step 25: Tetradecanoyl-[acp] + Malonyl-[acyl-carrier protein] => 3-Oxohexadecanoyl-[acp]. Tetradecanoyl-[acp] + Malonyl-[acyl-carrier protein] <=> 3-Oxohexadecanoyl-[acp] + CO2 + Acyl-carrier protein (R04968, EC 2.3.1.179). Catalysed by 3-oxoacyl-[acyl-carrier-protein] synthase II: BBN53_05960.
Step 26: 3-Oxohexadecanoyl-[acp] <=> (3R)-3-Hydroxypalmitoyl-[acyl-carrier protein]. (3R)-3-Hydroxypalmitoyl-[acyl-carrier protein] + NADP+ <=> 3-Oxohexadecanoyl-[acp] + NADPH + H+ (R04543, EC 1.1.1.100). Catalysed by 3-oxoacyl-[acyl-carrier protein] reductase: fabG, BBN53_06540, BBN53_16290, BBN53_17450, BBN53_18300, BBN53_19435, BBN53_11670, BBN53_15360, BBN53_13140, BBN53_15015, BBN53_19080, BBN53_18545.
Step 27: (3R)-3-Hydroxypalmitoyl-[acyl-carrier protein] <=> trans-Hexadec-2-enoyl-[acp]. (3R)-3-Hydroxypalmitoyl-[acyl-carrier protein] <=> trans-Hexadec-2-enoyl-[acp] + H2O (R04544, EC 4.2.1.59). Catalysed by 3-hydroxyacyl-[acyl-carrier-protein] dehydratase: BBN53_09085.
Step 28: trans-Hexadec-2-enoyl-[acp] <=> Hexadecanoyl-[acp]. Hexadecanoyl-[acp] + NAD+ <=> trans-Hexadec-2-enoyl-[acp] + NADH + H+ (R04969, EC 1.3.1.9). Catalysed by enoyl-[acyl-carrier protein] reductase I: BBN53_02965, BBN53_14340. Alternatively: Hexadecanoyl-[acp] + NADP+ <=> trans-Hexadec-2-enoyl-[acp] + NADPH + H+ (R04970, EC 1.3.1.10). Catalysed by enoyl-[acyl-carrier protein] reductase I: BBN53_02965, BBN53_14340.

[Fatty acid biosynthesis, initiation (module M00082, complete in this genome)]
Step 1: Acetyl-CoA <=> Malonyl-CoA. ATP + Acetyl-CoA + HCO3- <=> ADP + Orthophosphate + Malonyl-CoA (R00742, EC 6.4.1.2). Catalysed by acetyl-CoA carboxylase, biotin carboxylase subunit: BBN53_02520, BBN53_09480; acetyl-CoA carboxylase carboxyl transferase subunit alpha: BBN53_15610; acetyl-CoA carboxylase carboxyl transferase subunit beta: BBN53_05875; acetyl-CoA carboxylase biotin carboxyl carrier protein: BBN53_02515, BBN53_09485.
Step 2: Malonyl-CoA => Malonyl-[acyl-carrier protein]. Malonyl-CoA + Acyl-carrier protein <=> CoA + Malonyl-[acyl-carrier protein] (R01626, EC 2.3.1.39). Catalysed by [acyl-carrier-protein] S-malonyltransferase: BBN53_05945.
Step 3: From the substrate of step 1: Acetyl-CoA => Acetyl-[acyl-carrier protein]. Reaction R01624. No gene is listed for this step.
Step 4: Acetyl-[acyl-carrier protein] + Malonyl-[acyl-carrier protein] => Acetoacetyl-[acp]. Reaction R04355 (BBN53_05960), as in step 1 of module M00083.
  Alternative to steps 3-4: Acetyl-CoA + Malonyl-[acyl-carrier protein] => Acetoacetyl-[acp]. Acetyl-CoA + Malonyl-[acyl-carrier protein] <=> Acetoacetyl-[acp] + CoA + CO2 (R10707, EC 2.3.1.180). Catalysed by 3-oxoacyl-[acyl-carrier-protein] synthase III: BBN53_02065, BBN53_05940.

[Further reactions]
  Hexadecanoic acid => Palmitoyl-CoA. ATP + Hexadecanoic acid + CoA <=> AMP + Palmitoyl-CoA + Diphosphate (R01280, EC 6.2.1.3). Catalysed by long-chain-fatty-acid---CoA ligase: BBN53_03455, BBN53_19600, BBN53_13595, BBN53_12370, BBN53_15510.
  Acyl-[acyl-carrier protein] + Malonyl-[acyl-carrier protein] => 3-Oxoacyl-[acyl-carrier protein]. Acyl-[acyl-carrier protein] + Malonyl-[acyl-carrier protein] <=> 3-Oxoacyl-[acyl-carrier protein] + CO2 + Acyl-carrier protein (R02768, EC 2.3.1.179). Catalysed by 3-oxoacyl-[acyl-carrier-protein] synthase II: BBN53_05960.
  3-Oxoacyl-[acyl-carrier protein] <=> (3R)-3-Hydroxyacyl-[acyl-carrier protein]. (3R)-3-Hydroxyacyl-[acyl-carrier protein] + NADP+ <=> 3-Oxoacyl-[acyl-carrier protein] + NADPH + H+ (R02767, EC 1.1.1.100). Catalysed by 3-oxoacyl-[acyl-carrier protein] reductase: fabG, BBN53_06540, BBN53_16290, BBN53_17450, BBN53_18300, BBN53_19435, BBN53_11670, BBN53_15360, BBN53_13140, BBN53_15015, BBN53_19080, BBN53_18545.
  (3R)-3-Hydroxyacyl-[acyl-carrier protein] <=> trans-2,3-Dehydroacyl-[acyl-carrier protein]. (3R)-3-Hydroxyacyl-[acyl-carrier protein] <=> trans-2,3-Dehydroacyl-[acyl-carrier protein] + H2O (R10208, EC 4.2.1.59). Catalysed by 3-hydroxyacyl-[acyl-carrier-protein] dehydratase: BBN53_09085.
  trans-2,3-Dehydroacyl-[acyl-carrier protein] <=> Acyl-[acyl-carrier protein]. Acyl-[acyl-carrier protein] + NAD+ <=> trans-2,3-Dehydroacyl-[acyl-carrier protein] + NADH + H+ (R01403, EC 1.3.1.9). Catalysed by enoyl-[acyl-carrier protein] reductase I: BBN53_02965, BBN53_14340.
  trans-2,3-Dehydroacyl-[acyl-carrier protein] <=> Acyl-[acyl-carrier protein]. Acyl-[acyl-carrier protein] + NADP+ <=> trans-2,3-Dehydroacyl-[acyl-carrier protein] + NADPH + H+ (R01404, EC 1.3.1.10). Catalysed by enoyl-[acyl-carrier protein] reductase I: BBN53_02965, BBN53_14340.
  Hexadecanoyl-[acp] + Malonyl-[acyl-carrier protein] => 3-Oxostearoyl-[acp]. Hexadecanoyl-[acp] + Malonyl-[acyl-carrier protein] <=> 3-Oxostearoyl-[acp] + Acyl-carrier protein + CO2 (R07762, EC 2.3.1.179). Catalysed by 3-oxoacyl-[acyl-carrier-protein] synthase II: BBN53_05960.
  3-Oxostearoyl-[acp] <=> (3R)-3-Hydroxyoctadecanoyl-[acyl-carrier protein]. 3-Oxostearoyl-[acp] + NADPH + H+ <=> (3R)-3-Hydroxyoctadecanoyl-[acyl-carrier protein] + NADP+ (R07763, EC 1.1.1.100). Catalysed by 3-oxoacyl-[acyl-carrier protein] reductase: fabG, BBN53_06540, BBN53_16290, BBN53_17450, BBN53_18300, BBN53_19435, BBN53_11670, BBN53_15360, BBN53_13140, BBN53_15015, BBN53_19080, BBN53_18545.
  (3R)-3-Hydroxyoctadecanoyl-[acyl-carrier protein] <=> (2E)-Octadecenoyl-[acp]. (3R)-3-Hydroxyoctadecanoyl-[acyl-carrier protein] <=> (2E)-Octadecenoyl-[acp] + H2O (R07764, EC 2.3.1.-, 4.2.1.-). Catalysed by 3-hydroxyacyl-[acyl-carrier-protein] dehydratase: BBN53_09085.
  (2E)-Octadecenoyl-[acp] <=> Octadecanoyl-[acyl-carrier protein]. (2E)-Octadecenoyl-[acp] + NADH + H+ <=> Octadecanoyl-[acyl-carrier protein] + NAD+ (R07765, EC 1.3.1.9). Catalysed by enoyl-[acyl-carrier protein] reductase I: BBN53_02965, BBN53_14340.
  Long-chain fatty acid => Long-chain acyl-CoA. ATP + Long-chain fatty acid + CoA <=> AMP + Diphosphate + Long-chain acyl-CoA (R00390, EC 6.2.1.3). Catalysed by long-chain-fatty-acid---CoA ligase: BBN53_03455, BBN53_19600, BBN53_13595, BBN53_12370, BBN53_15510.

[Compounds on the reference map, across all species]
Acetyl-CoA; Malonyl-CoA; Palmitoyl-CoA; Acyl-[acyl-carrier protein]; Acyl-carrier protein; Hexadecanoic acid; Malonate; Long-chain fatty acid; 3-Oxoacyl-[acyl-carrier protein]; trans-2,3-Dehydroacyl-[acyl-carrier protein]; (9Z)-Octadecenoic acid; Oleoyl-[acyl-carrier protein]; Malonyl-[acyl-carrier protein]; (3R)-3-Hydroxyacyl-[acyl-carrier protein]; Octadecanoic acid; Decanoic acid; Dodecanoic acid; Long-chain acyl-CoA; Acetyl-[acyl-carrier protein]; Octadecanoyl-[acyl-carrier protein]; cis-Dec-3-enoyl-[acp]; But-2-enoyl-[acyl-carrier protein]; (3R)-3-Hydroxybutanoyl-[acyl-carrier protein]; (3R)-3-Hydroxydecanoyl-[acyl-carrier protein]; (3R)-3-Hydroxyoctanoyl-[acyl-carrier protein]; (3R)-3-Hydroxypalmitoyl-[acyl-carrier protein]; (3R)-3-Hydroxytetradecanoyl-[acyl-carrier protein]; Dodecanoyl-[acyl-carrier protein]; Acetoacetyl-[acp]; Butyryl-[acp]; 3-Oxohexanoyl-[acp]; (3R)-3-Hydroxyhexanoyl-[acyl-carrier protein]; trans-Hex-2-enoyl-[acp]; Hexanoyl-[acp]; 3-Oxooctanoyl-[acp]; trans-Oct-2-enoyl-[acp]; Octanoyl-[acp]; 3-Oxodecanoyl-[acp]; trans-Dec-2-enoyl-[acp]; Decanoyl-[acp]; 3-Oxododecanoyl-[acp]; (3R)-3-Hydroxydodecanoyl-[acyl-carrier protein]; trans-Dodec-2-enoyl-[acp]; 3-Oxotetradecanoyl-[acp]; trans-Tetradec-2-enoyl-[acp]; Tetradecanoyl-[acp]; 3-Oxohexadecanoyl-[acp]; trans-Hexadec-2-enoyl-[acp]; Hexadecanoyl-[acp]; Octanoic acid; Tetradecanoic acid; (9Z)-Hexadecenoic acid; 3-Oxostearoyl-[acp]; (3R)-3-Hydroxyoctadecanoyl-[acyl-carrier protein]; (2E)-Octadecenoyl-[acp]; Hexadecenoyl-[acyl-carrier protein]; Long-chain acyl-[acyl-carrier protein]; n-7 Unsaturated acyl-[acyl-carrier protein]

[Modules complete in this genome]
  beta-Oxidation, acyl-CoA synthesis (M00086)
  Fatty acid biosynthesis, initiation (M00082)
  Fatty acid biosynthesis, elongation (M00083)

[Related pathways]
  Citrate cycle (TCA cycle); Fatty acid degradation; beta-Alanine metabolism; Glycerolipid metabolism; Glycerophospholipid metabolism; Pyruvate metabolism; Lipoic acid metabolism
